Pathway: Selenocompound metabolism - Mucilaginibacter sp. cycad4
KEGG pathway muy00450
Organism: Mucilaginibacter sp. cycad4 (Prokaryotes > Bacteria > Bacteroidota > Mucilaginibacter)
Projected from a reference pathway through KEGG orthologs, so not all of it need apply to this organism.
Class: Metabolism > Metabolism of other amino acids

Reactions
- Selenate => Adenylyl selenate. ATP + Selenate <=> Diphosphate + Adenylyl selenate (R04929, EC 2.7.7.4). Catalysed by sulfate adenylyltransferase subunit 1: cysN (SNE26_00500); sulfate adenylyltransferase subunit 2: cysD (SNE26_00505).
- Se-Methyl-L-selenocysteine => Methaneselenol. Se-Methyl-L-selenocysteine + H2O <=> Pyruvate + Ammonia + Methaneselenol (R09366, EC 4.4.1.1). Catalysed by cystathionine gamma-lyase: SNE26_15880.
- L-Selenocysteine => L-Selenocystathionine. O-Phosphorylhomoserine + L-Selenocysteine <=> L-Selenocystathionine + Orthophosphate (R04944, EC 2.5.1.48). Catalysed by cystathionine gamma-synthase: SNE26_08915.
- Selenohomocysteine => L-Selenomethionine. Selenohomocysteine + 5-Methyltetrahydropteroyltri-L-glutamate <=> L-Selenomethionine + Tetrahydropteroyltri-L-glutamate (R09365, EC 2.1.1.13, 2.1.1.14). Catalysed by 5-methyltetrahydrofolate--homocysteine methyltransferase: metH (SNE26_22025); 5-methyltetrahydropteroyltriglutamate--homocysteine methyltransferase: metE (SNE26_11305).
- L-Selenomethionine => Methaneselenol. L-Selenomethionine + H2O <=> Methaneselenol + Ammonia + 2-Oxobutanoate (R04770, EC 4.4.1.1). Catalysed by cystathionine gamma-lyase: SNE26_15880.
- L-Selenomethionine => Selenomethionyl-tRNA(Met). ATP + L-Selenomethionine + tRNA(Met) <=> AMP + Diphosphate + Selenomethionyl-tRNA(Met) (R04773, EC 6.1.1.10). Catalysed by methionyl-tRNA synthetase: metG (SNE26_21000).
- L-Selenocysteine => L-Selenocystathionine. O-Succinyl-L-homoserine + L-Selenocysteine <=> L-Selenocystathionine + Succinate (R04946, EC 2.5.1.48). Catalysed by cystathionine gamma-synthase: SNE26_08915.
- Selenite => Hydrogen selenide. Hydrogen selenide + 3 NADP+ + 3 H2O <=> Selenite + 3 NADPH + 5 H+ (R03596, EC 1.8.1.9). Catalysed by thioredoxin reductase (NADPH): SNE26_02370, trxB (SNE26_08620), SNE26_26355.
- Methylselenic acid => Methaneselenol. 2 NADPH + 2 H+ + Methylselenic acid <=> 2 NADP+ + 2 H2O + Methaneselenol (R09372, EC 1.8.1.9). Catalysed by thioredoxin reductase (NADPH): SNE26_02370, trxB, SNE26_26355.
